Mucin type O-glycan biosynthesis - Pediculus humanus corporis (human body louse)
KEGG pathway phu00512
Organism: Pediculus humanus corporis (human body louse) (Eukaryotes > Animals > Insects > other Insecta)
Projected from a reference pathway through KEGG orthologs, so not all of it need apply to this organism.
Class: Metabolism > Glycan biosynthesis and metabolism

Reactions
[Protein]-L-serine + UDP-N-acetyl-D-galactosamine => Tn antigen. UDP-N-acetyl-D-galactosamine + [Protein]-L-serine <=> UDP + Tn antigen (R05907, EC 2.4.1.41). Catalysed by polypeptide N-acetylgalactosaminyltransferase: Phum_PHUM590070, Phum_PHUM401800, Phum_PHUM268270, Phum_PHUM498070, Phum_PHUM496390, Phum_PHUM170220, Phum_PHUM055320.
Tn antigen => Thomsen-Friedenreich antigen. UDP-D-galactose + Tn antigen <=> UDP + Thomsen-Friedenreich antigen (R05908, EC 2.4.1.122). Catalysed by glycoprotein-N-acetylgalactosamine 3-beta-galactosyltransferase: Phum_PHUM258020.
